L-homocysteine biosynthesis in Pedobacter suwonensis

Class: Amino-acid biosynthesis. Proteins placed by automatic annotation (unreviewed entries).

Sub-pathway: L-homocysteine from S-adenosyl-L-homocysteine
Step 1 of 1: adenosylhomocysteinase (EC 3.13.2.1). Genes: ahcY (SAMN04488511_11769, A0A1I0TZI5)
  S-adenosyl-L-homocysteine + H2O = L-homocysteine + adenosine [RHEA:21708]
